One subsystem of AGORA2 Lactobacillus sanfranciscensis DSM 20451, a genome-scale metabolic model of Lactobacillus sanfranciscensis DSM 20451, version 2.01: 84 reactions and 10 genes.
Reactions are grouped by the subsystem they have in other AGORA2 strains.

- 14-methyl-hexa-decanoyl-ACP + Coenzyme A <-> acyl carrier protein + fa12coa,Anteiso-C17:0 CoA Anteisoheptadecanoyl-CoA in the cytoplasm. 14-methyl-hexa-decanoyl-ACP[acyl-carrier-protein] transferase (EC 2.3.1.180), encoded by FD36_RS05000.
- 2-methylbutanoyl-CoA(4-) + acyl carrier protein <-> 2-methylbutanoyl-ACP,2-methylbutyryl-ACP + Coenzyme A in the cytoplasm. 2-methylbutanoyl-CoA[acyl-carrier-protein] transferase (EC 2.3.1.180), encoded by FD36_RS05000.
- 12-methyl-tetra-decanoyl-ACP + Coenzyme A <-> acyl carrier protein + fa4coa,Anteiso-C15:0 CoA Anteisopentadecanoyl-CoA in the cytoplasm. 12-methyl-tetra-decanoyl-ACP[acyl-carrier-protein] transferase (EC 2.3.1.180), encoded by FD36_RS05000.
- acyl carrier protein + isobutyryl-CoA(4-) <-> 2-methylpropionyl-ACP,isobutyryl-ACP + Coenzyme A in the cytoplasm. 2-methylpropionyl-CoA[acyl-carrier-protein] transferase (EC 2.3.1.180), encoded by FD36_RS05000.
- 14-methyl-pentadecanoyl-ACP + Coenzyme A <-> acyl carrier protein + fa6coa,Iso-C16:0 CoA Isohexadecanoyl-CoA in the cytoplasm. 14-methyl-pentadecanoyl-ACP[acyl-carrier-protein] transferase (EC 2.3.1.180), encoded by FD36_RS05000.
- 15-methyl-hexa-decanoyl-ACP + Coenzyme A <-> acyl carrier protein + fa11coa, Iso-C17:0 CoA Isoheptadecanoyl-CoA in the cytoplasm. 15-methyl-hexa-decanoyl-ACP[acyl-carrier-protein] transferase (EC 2.3.1.180), encoded by FD36_RS05000.
- 13-methyl-tetra-decanoyl-ACP + Coenzyme A <-> acyl carrier protein + fa3coa,Iso-C15:0 CoA Isopentadecanoyl-CoA in the cytoplasm. 13-methyl-tetra-decanoyl-ACP[acyl-carrier-protein] transferase (EC 2.3.1.180), encoded by FD36_RS05000.
- 12-methyl-tridecanoyl-ACP + Coenzyme A <-> acyl carrier protein + fa1coa,Iso-C14:0 CoA Isotetradecanoyl-CoA in the cytoplasm. 12-methyl-tridecanoyl-ACP[acyl-carrier-protein] transferase (EC 2.3.1.180), encoded by FD36_RS05000.
- acyl carrier protein + Isovaleryl-CoA <-> 3-methylbutanoyl-ACP,isovaleryl-ACP + Coenzyme A in the cytoplasm. 3-methylbutanoyl-CoA[acyl-carrier-protein] transferase (EC 2.3.1.180), encoded by FD36_RS05000.
- Coenzyme A + Palmitoyl-ACP (n-C16:0ACP) <-> acyl carrier protein + Palmitoyl-CoA (n-C16:0CoA) in the cytoplasm. hexadecanoyl-ACP[acyl-carrier-protein] transferase (EC 2.3.1.180), encoded by FD36_RS05000.
- Coenzyme A + Octadecanoyl-ACP (n-C18:0ACP) <-> acyl carrier protein + Stearoyl-CoA (n-C18:0CoA) in the cytoplasm. stearyl-ACP[acyl-carrier-protein] transferase (EC 2.3.1.180), encoded by FD36_RS05000.
- Coenzyme A + Myristoyl-ACP (n-C14:0ACP) <-> acyl carrier protein + Tetradecanoyl-CoA (n-C14:0CoA) in the cytoplasm. tetradecanoyl-ACP[acyl-carrier-protein] transferase (EC 2.3.1.180), encoded by FD36_RS05000.
- 1-tetradecanoyl-sn-glycerol 3-phosphate + Tetradecanoyl-CoA (n-C14:0CoA) -> Coenzyme A + 1,2-ditetradecanoyl-sn-glycerol 3-phosphate in the cytoplasm. myristoyl-1-acylglycerol-3-phosphate O-acyltransferase (EC 2.3.1.51), encoded by FD36_RS02855.
- CTP + proton + 1,2-ditetradecanoyl-sn-glycerol 3-phosphate -> CDP-1,2-ditetradecanoylglycerol + Diphosphate in the cytoplasm. CDP-diacylglycerol synthetase (n-C14:0) (EC 2.7.7.41), encoded by FD36_RS02810.
- CDP-1,2-ditetradecanoylglycerol + Glycerol 3-phosphate -> CMP + proton + Phosphatidylglycerophosphate (ditetradecanoyl, n-C14:0) in the cytoplasm. Phosphatidylglycerol synthase (n-C14:0) (EC 2.7.8.5), encoded by FD36_RS00210.
- 1-octadecanoyl-sn-glycerol 3-phosphate + Stearoyl-CoA (n-C18:0CoA) -> Coenzyme A + 1,2-dioctadecanoyl-sn-glycerol 3-phosphate in the cytoplasm. stearoyl-1-acylglycerol-3-phosphate O-acyltransferase (EC 2.3.1.51), encoded by FD36_RS02855.
- CTP + proton + 1,2-dioctadecanoyl-sn-glycerol 3-phosphate -> CDP-1,2-dioctadecanoylglycerol + Diphosphate in the cytoplasm. CDP-diacylglycerol synthetase (n-C18:0) (EC 2.7.7.41), encoded by FD36_RS02810.
- CDP-1,2-dioctadecanoylglycerol + Glycerol 3-phosphate -> CMP + proton + Phosphatidylglycerophosphate (dioctadecanoyl, n-C18:0) in the cytoplasm. Phosphatidylglycerol synthase (n-C18:0) (EC 2.7.8.5), encoded by FD36_RS00210.
- Water + Phosphatidylglycerophosphate (dioctadecanoyl, n-C18:0) -> Phosphatidylglycerol (dioctadecanoyl, n-C18:0) + hydrogenphosphate in the cytoplasm. phosphatidylglycerol phosphate phosphatase (n-C18:0) (EC 3.1.3.27), no gene assigned.
- 2 Phosphatidylglycerol (dioctadecanoyl, n-C18:0) <-> cardiolipin (tetraoctadecanoyl, n-C18:0) + Glycerol in the cytoplasm. stearoyl-cardiolipin synthase (EC 2.7.8.-), no gene assigned.
- 2 Phosphatidylglycerol (14-methyl-hexadecanoyl, anteiso-C17) <-> cardiolipin (14-methyl-hexadecanoyl, anteiso-C17) + Glycerol in the cytoplasm. anteisoheptadecanoyl-cardiolipin synthase (EC 2.7.8.-), no gene assigned.
- 2 Phosphatidylglycerol (15-methyl-hexadecanoyl, iso-C17) <-> cardiolipin (15-methyl-hexadecanoyl, iso-C17) + Glycerol in the cytoplasm. isoheptadecanoyl-cardiolipin synthase (EC 2.7.8.-), no gene assigned.
- ATP + Glycerol -> ADP + Glycerol 3-phosphate + proton in the cytoplasm. Glycerol Kinase (EC 2.7.1.30), encoded by FD36_RS00885 or FD36_RS01605.
- Dodecanoyl-ACP (n-C12:0ACP) + Glycerol 3-phosphate -> 1-acyl-sn-glycerol 3-phosphate(2-) + acyl carrier protein in the cytoplasm. glycerol-3-phosphate acyltransferase (C12:0) (EC 2.3.1.15), encoded by FD36_RS00970 and FD36_RS02430.
- 1-acyl-sn-glycerol 3-phosphate(2-) + Dodecanoyl-ACP (n-C12:0ACP) -> acyl carrier protein + 1,2-didodecanoyl-sn-glycerol 3-phosphate in the cytoplasm. 1-tetradecanoyl-sn-glycerol 3-phosphate O-acyltransferase (n-C12:0) (EC 2.3.1.51), encoded by FD36_RS02855.
- CTP + proton + 1,2-didodecanoyl-sn-glycerol 3-phosphate -> CDP-1,2-didodecanoylglycerol + Diphosphate in the cytoplasm. CDP-diacylglycerol synthetase (n-C12:0) (EC 2.7.7.41), encoded by FD36_RS02810.
- CDP-1,2-didodecanoylglycerol + Glycerol 3-phosphate -> CMP + proton + Phosphatidylglycerophosphate (didodecanoyl, n-C12:0) in the cytoplasm. Phosphatidylglycerol synthase (n-C12:0) (EC 2.7.8.5), encoded by FD36_RS00210.
- Glycerol 3-phosphate + Myristoyl-ACP (n-C14:0ACP) -> 1-tetradecanoyl-sn-glycerol 3-phosphate + acyl carrier protein in the cytoplasm. glycerol-3-phosphate acyltransferase (C14:0) (EC 2.3.1.15), encoded by FD36_RS02430 and FD36_RS00970.
- 1-tetradecanoyl-sn-glycerol 3-phosphate + Myristoyl-ACP (n-C14:0ACP) -> acyl carrier protein + 1,2-ditetradecanoyl-sn-glycerol 3-phosphate in the cytoplasm. 1-tetradecanoyl-sn-glycerol 3-phosphate O-acyltransferase (n-C14:0) (EC 2.3.1.51), encoded by FD36_RS02855.
- Glycerol 3-phosphate + cis-tetradec-7-enoyl-[acyl-carrier protein] (n-C14:1) -> 1-tetradec-7-enoyl-sn-glycerol 3-phosphate + acyl carrier protein in the cytoplasm. glycerol-3-phosphate acyltransferase (C14:1) (EC 2.3.1.15), encoded by FD36_RS02430 and FD36_RS00970.
- 1-tetradec-7-enoyl-sn-glycerol 3-phosphate + cis-tetradec-7-enoyl-[acyl-carrier protein] (n-C14:1) -> acyl carrier protein + 1,2-ditetradec-7-enoyl-sn-glycerol 3-phosphate in the cytoplasm. 1-tetradec-7-enoyl-sn-glycerol 3-phosphate O-acyltransferase (n-C14:1) (EC 2.3.1.51), encoded by FD36_RS02855.
- CTP + proton + 1,2-ditetradec-7-enoyl-sn-glycerol 3-phosphate -> CDP-1,2-ditetradec-7-enoylglycerol + Diphosphate in the cytoplasm. CDP-diacylglycerol synthetase (n-C14:1) (EC 2.7.7.41), encoded by FD36_RS02810.
- CDP-1,2-ditetradec-7-enoylglycerol + Glycerol 3-phosphate -> CMP + proton + Phosphatidylglycerophosphate (ditetradec-7-enoyl, n-C14:1) in the cytoplasm. Phosphatidylglycerol synthase (n-C14:1) (EC 2.7.8.5), encoded by FD36_RS00210.
- Glycerol 3-phosphate + Palmitoyl-ACP (n-C16:0ACP) -> 1-hexadecanoyl-sn-glycerol 3-phosphate + acyl carrier protein in the cytoplasm. glycerol-3-phosphate acyltransferase (C16:0) (EC 2.3.1.15), encoded by FD36_RS00970 and FD36_RS02430.
- 1-hexadecanoyl-sn-glycerol 3-phosphate + Palmitoyl-CoA (n-C16:0CoA) -> Coenzyme A + 1,2-dihexadecanoyl-sn-glycerol 3-phosphate in the cytoplasm. palmitoyl-1-acylglycerol-3-phosphate O-acyltransferase (EC 2.3.1.51), encoded by FD36_RS02855.
- CTP + proton + 1,2-dihexadecanoyl-sn-glycerol 3-phosphate -> CDP-1,2-dihexadecanoylglycerol + Diphosphate in the cytoplasm. CDP-diacylglycerol synthetase (n-C16:0) (EC 2.7.7.41), encoded by FD36_RS02810.
- CDP-1,2-dihexadecanoylglycerol + Glycerol 3-phosphate -> CMP + proton + Phosphatidylglycerophosphate (dihexadecanoyl, n-C16:0) in the cytoplasm. Phosphatidylglycerol synthase (n-C16:0) (EC 2.7.8.5), encoded by FD36_RS00210.
- 1-hexadecanoyl-sn-glycerol 3-phosphate + Palmitoyl-ACP (n-C16:0ACP) -> acyl carrier protein + 1,2-dihexadecanoyl-sn-glycerol 3-phosphate in the cytoplasm. 1-hexadecanoyl-sn-glycerol 3-phosphate O-acyltransferase (n-C16:0) (EC 2.3.1.51), encoded by FD36_RS02855.
- Glycerol 3-phosphate + cis-hexadec-9-enoyl-[acyl-carrier protein] (n-C16:1) -> 1-hexadec-9-enoyl-sn-glycerol 3-phosphate + acyl carrier protein in the cytoplasm. glycerol-3-phosphate acyltransferase (C16:1) (EC 2.3.1.15), encoded by FD36_RS00970 and FD36_RS02430.
- 1-hexadec-9-enoyl-sn-glycerol 3-phosphate + cis-hexadec-9-enoyl-[acyl-carrier protein] (n-C16:1) -> acyl carrier protein + 1,2-dihexadec-9-enoyl-sn-glycerol 3-phosphate in the cytoplasm. 1-hexadec-7-enoyl-sn-glycerol 3-phosphate O-acyltransferase (n-C16:1) (EC 2.3.1.51), encoded by FD36_RS02855.
- CTP + proton + 1,2-dihexadec-9-enoyl-sn-glycerol 3-phosphate -> CDP-1,2-dihexadec-9-enoylglycerol + Diphosphate in the cytoplasm. CDP-diacylglycerol synthetase (n-C16:1) (EC 2.7.7.41), encoded by FD36_RS02810.
- CDP-1,2-dihexadec-9-enoylglycerol + Glycerol 3-phosphate -> CMP + proton + Phosphatidylglycerophosphate (dihexadec-9-enoyl, n-C16:1) in the cytoplasm. Phosphatidylglycerol synthase (n-C16:1) (EC 2.7.8.5), encoded by FD36_RS00210.
- Glycerol 3-phosphate + Octadecanoyl-ACP (n-C18:0ACP) -> 1-octadecanoyl-sn-glycerol 3-phosphate + acyl carrier protein in the cytoplasm. glycerol-3-phosphate acyltransferase (C18:0) (EC 2.3.1.15), encoded by FD36_RS00970 and FD36_RS02430.
- 1-octadecanoyl-sn-glycerol 3-phosphate + Octadecanoyl-ACP (n-C18:0ACP) -> acyl carrier protein + 1,2-dioctadecanoyl-sn-glycerol 3-phosphate in the cytoplasm. 1-octadecanoyl-sn-glycerol 3-phosphate O-acyltransferase (n-C18:0) (EC 2.3.1.51), encoded by FD36_RS02855.
- Glycerol 3-phosphate + cis-octadec-11-enoyl-[acyl-carrier protein] (n-C18:1) -> 1-octadec-11-enoyl-sn-glycerol 3-phosphate + acyl carrier protein in the cytoplasm. glycerol-3-phosphate acyltransferase (C18:1) (EC 2.3.1.15), encoded by FD36_RS00970 and FD36_RS02430.
- 1-octadec-11-enoyl-sn-glycerol 3-phosphate + cis-octadec-11-enoyl-[acyl-carrier protein] (n-C18:1) -> acyl carrier protein + 1,2-dioctadec-11-enoyl-sn-glycerol 3-phosphate in the cytoplasm. 1-octadec-7-enoyl-sn-glycerol 3-phosphate O-acyltransferase (n-C18:1) (EC 2.3.1.51), encoded by FD36_RS02855.
- CTP + proton + 1,2-dioctadec-11-enoyl-sn-glycerol 3-phosphate -> CDP-1,2-dioctadec-11-enoylglycerol + Diphosphate in the cytoplasm. CDP-diacylglycerol synthetase (n-C18:1) (EC 2.7.7.41), encoded by FD36_RS02810.
- CDP-1,2-dioctadec-11-enoylglycerol + Glycerol 3-phosphate -> CMP + proton + Phosphatidylglycerophosphate (dioctadec-11-enoyl, n-C18:1) in the cytoplasm. Phosphatidylglycerol synthase (n-C18:1) (EC 2.7.8.5), encoded by FD36_RS00210.
- fa4coa,Anteiso-C15:0 CoA Anteisopentadecanoyl-CoA + Glycerol 3-phosphate + proton -> 1-anteisopentadecanoyl-sn-glycerol 3-phosphate (12-methyl-tetradecanoyl, anteiso-C15) + Coenzyme A in the cytoplasm. anteisopentadecanoyl-glycerol-3-phosphate O-acyltransferase (EC 2.3.1.15), encoded by FD36_RS00970 and FD36_RS02430.
- 1-anteisopentadecanoyl-sn-glycerol 3-phosphate (12-methyl-tetradecanoyl, anteiso-C15) + fa4coa,Anteiso-C15:0 CoA Anteisopentadecanoyl-CoA -> Coenzyme A + proton + 1,2-dianteisopentadecanoyl-sn-glycerol 3-phosphate (12-methyl-tetradecanoyl, anteiso-C15) in the cytoplasm. anteisopentadecanoyl-1-acylglycerol-3-phosphate O-acyltransferase (EC 2.3.1.51), encoded by FD36_RS02855.
- CTP + proton + 1,2-dianteisopentadecanoyl-sn-glycerol 3-phosphate (12-methyl-tetradecanoyl, anteiso-C15) -> CDP-1,2-dianteisopentadecanoylglycerol (12-methyl-tetradecanoyl, anteiso-C15) + Diphosphate in the cytoplasm. anteisopentadecanoyl-phosphatidate cytidylyltransferase (EC 2.7.7.41), encoded by FD36_RS02810.
- CDP-1,2-dianteisopentadecanoylglycerol (12-methyl-tetradecanoyl, anteiso-C15) + Glycerol 3-phosphate -> CMP + proton + Phosphatidylglycerophosphate (12-methyl-tetradecanoyl, anteiso-C15) in the cytoplasm. anteisopentadecanoyl-CDPdiacylglycerolsn-glycerol-3-phosphate 3-phosphatidyltransferase (EC 2.7.8.5), encoded by FD36_RS00210.
- fa12coa,Anteiso-C17:0 CoA Anteisoheptadecanoyl-CoA + Glycerol 3-phosphate -> 1-anteisoheptadecanoyl-sn-glycerol 3-phosphate (14-methyl-hexadecanoyl, anteiso-C17) + Coenzyme A in the cytoplasm. anteisoheptadecanoyl-glycerol-3-phosphate O-acyltransferase (EC 2.3.1.15), encoded by FD36_RS02430 and FD36_RS00970.
- 1-anteisoheptadecanoyl-sn-glycerol 3-phosphate (14-methyl-hexadecanoyl, anteiso-C17) + fa12coa,Anteiso-C17:0 CoA Anteisoheptadecanoyl-CoA -> Coenzyme A + 1,2-dianteisoheptadecanoyl-sn-glycerol 3-phosphate (14-methyl-hexadecanoyl, anteiso-C17) in the cytoplasm. anteisoheptadecanoyl-1-acylglycerol-3-phosphate O-acyltransferase (EC 2.3.1.51), encoded by FD36_RS02855.
- CTP + proton + 1,2-dianteisoheptadecanoyl-sn-glycerol 3-phosphate (14-methyl-hexadecanoyl, anteiso-C17) -> CDP-1,2-dianteisoheptadecanoylglycerol (14-methyl-hexadecanoyl, anteiso-C17) + Diphosphate in the cytoplasm. anteisoheptadecanoyl-phosphatidate cytidylyltransferase (EC 2.7.7.41), encoded by FD36_RS02810.
- CDP-1,2-dianteisoheptadecanoylglycerol (14-methyl-hexadecanoyl, anteiso-C17) + Glycerol 3-phosphate -> CMP + proton + Phosphatidylglycerophosphate (14-methyl-hexadecanoyl, anteiso-C17) in the cytoplasm. anteisoheptadecanoyl-CDPdiacylglycerolsn-glycerol-3-phosphate 3-phosphatidyltransferase (EC 2.7.8.5), encoded by FD36_RS00210.
- Water + Phosphatidylglycerophosphate (14-methyl-hexadecanoyl, anteiso-C17) -> Phosphatidylglycerol (14-methyl-hexadecanoyl, anteiso-C17) + hydrogenphosphate in the cytoplasm. anteisoheptadecanoyl-Phosphatidylglycerophosphate phosphohydrolase (EC 3.1.3.27), no gene assigned.
- CDP-1,2-dianteisoheptadecanoylglycerol (14-methyl-hexadecanoyl, anteiso-C17) + L-serine -> CMP + proton + Phosphatidylserine (14-methyl-hexadecanoyl, anteiso-C17) in the cytoplasm. anteisoheptadecanoyl-CDPdiacylglycerol-serine O-phosphatidyltransferase (EC 2.7.8.8), no gene assigned.
- proton + Phosphatidylserine (14-methyl-hexadecanoyl, anteiso-C17) -> Carbon dioxide + Phosphatidylethanolamine (14-methyl-hexadecanoyl, anteiso-C17) in the cytoplasm. anteisoheptadecanoyl-phosphatidylserine decarboxylase (EC 4.1.1.65), no gene assigned.
- Glycerol 3-phosphate + proton + fa1coa,Iso-C14:0 CoA Isotetradecanoyl-CoA -> 1-isotetradecanoyl-sn-glycerol 3-phosphate (12-methyl-tridecanoyl, iso-C14) + Coenzyme A in the cytoplasm. isotetradecanoyl-glycerol-3-phosphate O-acyltransferase (EC 2.3.1.15), encoded by FD36_RS00970 and FD36_RS02430.
- 1-isotetradecanoyl-sn-glycerol 3-phosphate (12-methyl-tridecanoyl, iso-C14) + fa1coa,Iso-C14:0 CoA Isotetradecanoyl-CoA -> Coenzyme A + proton + 1,2-diisotetradecanoyl-sn-glycerol 3-phosphate (12-methyl-tridecanoyl, iso-C14) in the cytoplasm. isotetradecanoyl-1-acylglycerol-3-phosphate O-acyltransferase (EC 2.3.1.51), encoded by FD36_RS02855.
- CTP + proton + 1,2-diisotetradecanoyl-sn-glycerol 3-phosphate (12-methyl-tridecanoyl, iso-C14) -> CDP-1,2-diisotetradecanoylglycerol (12-methyl-tridecanoyl, iso-C14) + Diphosphate in the cytoplasm. isotetradecanoyl-phosphatidate cytidylyltransferase (EC 2.7.7.41), encoded by FD36_RS02810.
- CDP-1,2-diisotetradecanoylglycerol (12-methyl-tridecanoyl, iso-C14) + Glycerol 3-phosphate -> CMP + proton + Phosphatidylglycerophosphate (12-methyltridecanoyl, iso-C14) in the cytoplasm. isotetradecanoyl-CDPdiacylglycerolsn-glycerol-3-phosphate 3-phosphatidyltransferase (EC 2.7.8.5), encoded by FD36_RS00210.
- Glycerol 3-phosphate + proton + fa3coa,Iso-C15:0 CoA Isopentadecanoyl-CoA -> 1-isopentadecanoyl-sn-glycerol 3-phosphate (13-methyl-tetradecanoyl, iso-C15) + Coenzyme A in the cytoplasm. isopentadecanoyl-glycerol-3-phosphate O-acyltransferase (EC 2.3.1.15), encoded by FD36_RS00970 and FD36_RS02430.
- 1-isopentadecanoyl-sn-glycerol 3-phosphate (13-methyl-tetradecanoyl, iso-C15) + fa3coa,Iso-C15:0 CoA Isopentadecanoyl-CoA -> Coenzyme A + proton + 1,2-diisopentadecanoyl-sn-glycerol 3-phosphate (13-methyl-tetradecanoyl, iso-C15) in the cytoplasm. isopentadecanoyl-1-acylglycerol-3-phosphate O-acyltransferase (EC 2.3.1.51), encoded by FD36_RS02855.
- CTP + proton + 1,2-diisopentadecanoyl-sn-glycerol 3-phosphate (13-methyl-tetradecanoyl, iso-C15) -> CDP-1,2-diisopentadecanoylglycerol (13-methyl-tetradecanoyl, iso-C15) + Diphosphate in the cytoplasm. isopentadecanoyl-phosphatidate cytidylyltransferase (EC 2.7.7.41), encoded by FD36_RS02810.
- CDP-1,2-diisopentadecanoylglycerol (13-methyl-tetradecanoyl, iso-C15) + Glycerol 3-phosphate -> CMP + proton + Phosphatidylglycerophosphate (13-methyltetradecanoyl, iso-C15) in the cytoplasm. isopentadecanoyl-CDPdiacylglycerolsn-glycerol-3-phosphate 3-phosphatidyltransferase (EC 2.7.8.5), encoded by FD36_RS00210.
- Glycerol 3-phosphate + proton + fa6coa,Iso-C16:0 CoA Isohexadecanoyl-CoA -> 1-isohexadecanoyl-sn-glycerol 3-phosphate (14-methyl-pentadecanoyl, iso-C16) + Coenzyme A in the cytoplasm. isohexadecanoyl-glycerol-3-phosphate O-acyltransferase (EC 2.3.1.15), encoded by FD36_RS02430 and FD36_RS00970.
- 1-isohexadecanoyl-sn-glycerol 3-phosphate (14-methyl-pentadecanoyl, iso-C16) + fa6coa,Iso-C16:0 CoA Isohexadecanoyl-CoA -> Coenzyme A + proton + 1,2-diisohexadecanoyl-sn-glycerol 3-phosphate (14-methyl-pentadecanoyl, iso-C16) in the cytoplasm. isohexadecanoyl-1-acylglycerol-3-phosphate O-acyltransferase (EC 2.3.1.51), encoded by FD36_RS02855.
- CTP + proton + 1,2-diisohexadecanoyl-sn-glycerol 3-phosphate (14-methyl-pentadecanoyl, iso-C16) -> CDP-1,2-diisohexadecanoylglycerol (14-methyl-pentadecanoyl, iso-C16) + Diphosphate in the cytoplasm. isohexadecanoyl-phosphatidate cytidylyltransferase (EC 2.7.7.41), encoded by FD36_RS02810.
- CDP-1,2-diisohexadecanoylglycerol (14-methyl-pentadecanoyl, iso-C16) + Glycerol 3-phosphate -> CMP + proton + Phosphatidylglycerophosphate (14-methylpentadecanoyl, iso-C16) in the cytoplasm. isohexadecanoyl-CDPdiacylglycerolsn-glycerol-3-phosphate 3-phosphatidyltransferase (EC 2.7.8.5), encoded by FD36_RS00210.
- Glycerol 3-phosphate + fa11coa, Iso-C17:0 CoA Isoheptadecanoyl-CoA -> 1-isoheptadecanoyl-sn-glycerol 3-phosphate (15-methyl-hexadecanoyl, iso-C17) + Coenzyme A in the cytoplasm. isoheptadecanoyl-glycerol-3-phosphate O-acyltransferase (EC 2.3.1.15), encoded by FD36_RS02430 and FD36_RS00970.
- 1-isoheptadecanoyl-sn-glycerol 3-phosphate (15-methyl-hexadecanoyl, iso-C17) + fa11coa, Iso-C17:0 CoA Isoheptadecanoyl-CoA -> Coenzyme A + 1,2-diisoheptadecanoyl-sn-glycerol 3-phosphate (15-methyl-hexadecanoyl, iso-C17) in the cytoplasm. isoheptadecanoyl-1-acylglycerol-3-phosphate O-acyltransferase (EC 2.3.1.51), encoded by FD36_RS02855.
- CTP + proton + 1,2-diisoheptadecanoyl-sn-glycerol 3-phosphate (15-methyl-hexadecanoyl, iso-C17) -> CDP-1,2-diisoheptadecanoylglycerol (15-methyl-hexadecanoyl, iso-C17) + Diphosphate in the cytoplasm. isoheptadecanoyl-phosphatidate cytidylyltransferase (EC 2.7.7.41), encoded by FD36_RS02810.
- CDP-1,2-diisoheptadecanoylglycerol (15-methyl-hexadecanoyl, iso-C17) + Glycerol 3-phosphate -> CMP + proton + Phosphatidylglycerophosphate (15-methyl-hexadecanoyl, iso-C17) in the cytoplasm. isoheptadecanoyl-CDPdiacylglycerolsn-glycerol-3-phosphate 3-phosphatidyltransferase (EC 2.7.8.5), encoded by FD36_RS00210.
- Water + Phosphatidylglycerophosphate (15-methyl-hexadecanoyl, iso-C17) -> Phosphatidylglycerol (15-methyl-hexadecanoyl, iso-C17) + hydrogenphosphate in the cytoplasm. isoheptadecanoyl-Phosphatidylglycerophosphate phosphohydrolase (EC 3.1.3.27), no gene assigned.
- CDP-1,2-diisoheptadecanoylglycerol (15-methyl-hexadecanoyl, iso-C17) + L-serine -> CMP + proton + Phosphatidylserine (15-methyl-hexadecanoyl, iso-C17) in the cytoplasm. isoheptadecanoyl-CDPdiacylglycerol-serine O-phosphatidyltransferase (EC 2.7.8.8), no gene assigned.
- proton + Phosphatidylserine (15-methyl-hexadecanoyl, iso-C17) -> Carbon dioxide + Phosphatidylethanolamine (15-methyl-hexadecanoyl, iso-C17) in the cytoplasm. isoheptadecanoyl-phosphatidylserine decarboxylase (EC 4.1.1.65), no gene assigned.
- CTP + Glycerol 3-phosphate + proton -> CDPglycerol + Diphosphate in the cytoplasm. glycerol-3-phosphate cytidylyltransferase (EC 2.7.7.39), no gene assigned.
- Glycerol 3-phosphate + Nicotinamide adenine dinucleotide <-> Dihydroxyacetone phosphate + proton + Nicotinamide adenine dinucleotide - reduced in the cytoplasm. Glycerol-3-Phosphate Dehydrogenase (NAD) (EC 1.1.1.94), encoded by FD36_RS03560.
- Glycerol 3-phosphate + Nicotinamide adenine dinucleotide phosphate -> Dihydroxyacetone phosphate + proton + Nicotinamide adenine dinucleotide phosphate - reduced in the cytoplasm. glycerol-3-phosphate dehydrogenase (NADP) (EC 1.1.1.94), encoded by FD36_RS03560.
- CDP-1,2-dioctadecanoylglycerol + L-serine -> CMP + proton + phosphatidylserine (dioctadecanoyl, n-C18:0) in the cytoplasm. Phosphatidylserine syntase (n-C18:0) (EC 2.7.8.8), no gene assigned.
- proton + phosphatidylserine (dioctadecanoyl, n-C18:0) -> Carbon dioxide + phosphatidylethanolamine (dioctadecanoyl, n-C18:0) in the cytoplasm. Phosphatidylserine decarboxylase (n-C18:0) (EC 4.1.1.65), no gene assigned.
- Acetyl-CoA + Water + 2,3,4,5-Tetrahydrodipicolinate <-> N Acetyl L 2 amino 6 oxopimelate + Coenzyme A in the cytoplasm. apolipoprotein N acyl transferase (EC 2.3.1.-), encoded by FD36_RS05200.

Subsystem: Glycerophospholipid metabolism